PHAs Metabolism in Pseudovibrio ascidiaceicola DSM 16392
Subsystem of EMBL GEMs Pseudovibrio ascidiaceicola DSM 16392, a genome-scale metabolic model of Pseudovibrio ascidiaceicola DSM 16392. It holds 16 reactions and 2 genes.
The model file names no subsystems; reactions are grouped by the subsystem or pathway that their identifiers have in BiGG, VMH, KEGG or MetaCyc, so a group may be only a fragment of its pathway.

1. 3 Hydroxyacyl ACPCoA Transacylase
   (R)-3-Hydroxydecanoyl-[acyl-carrier protein] + Coenzyme A ⇌ Acyl carrier protein + (R)-Hydroxydecanoyl-CoA  (cytosol)

2. PHAPC100
   (R)-Hydroxydecanoyl-CoA + Medium-chain length Polyhydroxyalkanoate growing. → Coenzyme A + C10:0-Medium-chain length Polyhydroxyalkanoate.  (cytosol)
   Genes: WP_093520904.1

3. DPHAPC100
   Coenzyme A + C10:0-Medium-chain length Polyhydroxyalkanoate. → (R)-Hydroxydecanoyl-CoA + Medium-chain length Polyhydroxyalkanoate growing.  (cytosol)

4. 3R  3 Hydroxyacyl CoANADP oxidoreductase, EC 1.1.1.36
   3-Oxodecanoyl-CoA + H+ + Nicotinamide adenine dinucleotide phosphate - reduced ⇌ Nicotinamide adenine dinucleotide phosphate + (R)-Hydroxydecanoyl-CoA  (cytosol)
   Genes: WP_063294535.1

5. PHAPC120
   (R)-3-Hydroxydodecanoyl-CoA + Medium-chain length Polyhydroxyalkanoate growing. → Coenzyme A + C12:0-Medium-chain length Polyhydroxyalkanoate.  (cytosol)
   Genes: WP_093520904.1

6. DPHAPC120
   Coenzyme A + C12:0-Medium-chain length Polyhydroxyalkanoate. → (R)-3-Hydroxydodecanoyl-CoA + Medium-chain length Polyhydroxyalkanoate growing.  (cytosol)

7. PHAPC121
   (R)-Hydroxydodecanoyl-5-en-CoA + Medium-chain length Polyhydroxyalkanoate growing. → Coenzyme A + C12:1-Medium-chain length Polyhydroxyalkanoate.  (cytosol)
   Genes: WP_093520904.1

8. DPHAPC121
   Coenzyme A + C12:1-Medium-chain length Polyhydroxyalkanoate. → (R)-Hydroxydodecanoyl-5-en-CoA + Medium-chain length Polyhydroxyalkanoate growing.  (cytosol)

9. PHAPC140
   (R)-3-hydroxytetradecanoyl-coa + Medium-chain length Polyhydroxyalkanoate growing. → Coenzyme A + C14:0-Medium-chain length Polyhydroxyalkanoate.  (cytosol)
   Genes: WP_093520904.1

10. DPHAPC140
   Coenzyme A + C14:0-Medium-chain length Polyhydroxyalkanoate. → (R)-3-hydroxytetradecanoyl-coa + Medium-chain length Polyhydroxyalkanoate growing.  (cytosol)

11. PHAPC141
   (R)-3-hydroxy-cis-myristol-7-eoyl-CoA + Medium-chain length Polyhydroxyalkanoate growing. → Coenzyme A + C14:1-Medium-chain length Polyhydroxyalkanoate.  (cytosol)
   Genes: WP_093520904.1

12. DPHAPC141
   Coenzyme A + C14:1-Medium-chain length Polyhydroxyalkanoate. → (R)-3-hydroxy-cis-myristol-7-eoyl-CoA + Medium-chain length Polyhydroxyalkanoate growing.  (cytosol)

13. PHAPC60
   (R)-Hydroxyhexanoyl-CoA + Medium-chain length Polyhydroxyalkanoate growing. → Coenzyme A + C6:0-Medium-chain length Polyhydroxyalkanoate  (cytosol)
   Genes: WP_093520904.1

14. DPHAPC60
   Coenzyme A + C6:0-Medium-chain length Polyhydroxyalkanoate → (R)-Hydroxyhexanoyl-CoA + Medium-chain length Polyhydroxyalkanoate growing.  (cytosol)

15. PHAPC80
   (R)-Hydroxyoctanoyl-CoA + Medium-chain length Polyhydroxyalkanoate growing. → Coenzyme A + C8:0-Medium-chain length Polyhydroxyalkanoate.  (cytosol)
   Genes: WP_093520904.1

16. DPHAPC80
   Coenzyme A + C8:0-Medium-chain length Polyhydroxyalkanoate. → (R)-Hydroxyoctanoyl-CoA + Medium-chain length Polyhydroxyalkanoate growing.  (cytosol)